L-arginine biosynthesis in Pseudidiomarina taiwanensis

Class: Amino-acid biosynthesis. Proteins placed by automatic annotation (unreviewed entries).

Sub-pathway: N(2)-acetyl-L-ornithine from L-glutamate
Step 2 of 4: acetylglutamate kinase (EC 2.7.2.8). Genes: argB (CWI83_07010, A0A432ZFK4)
  N-acetyl-L-glutamate + ATP = N-acetyl-L-glutamyl 5-phosphate + ADP [RHEA:14629]
Step 3 of 4: N-acetyl-gamma-glutamyl-phosphate reductase (EC 1.2.1.38). Genes: argC (CWI83_07015, A0A432ZG32)
  N-acetyl-L-glutamate 5-semialdehyde + phosphate + NADP(+) = N-acetyl-L-glutamyl 5-phosphate + NADPH + H(+) [RHEA:21588]
Step 4 of 4: acetylornithine transaminase (EC 2.6.1.11). Genes: argD (CWI83_07830, A0A432ZHX0)
  N(2)-acetyl-L-ornithine + 2-oxoglutarate = N-acetyl-L-glutamate 5-semialdehyde + L-glutamate [RHEA:18049]

Sub-pathway: carbamoyl phosphate from bicarbonate
Step 1 of 1: carbamoyl-phosphate synthase (glutamine-hydrolyzing) (EC 6.3.5.5). Genes: carA (CWI83_04100, A0A432ZJT3)
  hydrogencarbonate + L-glutamine + 2 ATP + H2O = carbamoyl phosphate + L-glutamate + 2 ADP + phosphate + 2 H(+) [RHEA:18633]
  L-glutamine + H2O = L-glutamate + NH4(+) [RHEA:15889]
Step 1 of 1: carbamoyl-phosphate synthase (glutamine-hydrolyzing) (EC 6.3.5.5); carbamoyl-phosphate synthase (ammonia) (EC 6.3.4.16). Genes: carB (CWI83_04095, A0A432ZJM0)
  hydrogencarbonate + L-glutamine + 2 ATP + H2O = carbamoyl phosphate + L-glutamate + 2 ADP + phosphate + 2 H(+) [RHEA:18633]
  hydrogencarbonate + NH4(+) + 2 ATP = carbamoyl phosphate + 2 ADP + phosphate + 2 H(+) [RHEA:18029]

Sub-pathway: L-arginine from L-ornithine and carbamoyl phosphate
Step 2 of 3: argininosuccinate synthase (EC 6.3.4.5). Genes: argG (CWI83_07000, A0A432ZFD3)
  L-citrulline + L-aspartate + ATP = 2-(N(omega)-L-arginino)succinate + AMP + diphosphate + H(+) [RHEA:10932]
Step 3 of 3: argininosuccinate lyase (EC 4.3.2.1); amino-acid N-acetyltransferase (EC 2.3.1.1). Genes: argH (CWI83_06995, A0A432ZFC5)
  2-(N(omega)-L-arginino)succinate = fumarate + L-arginine [RHEA:24020]
  L-glutamate + acetyl-CoA = N-acetyl-L-glutamate + CoA + H(+) [RHEA:24292]

Not placed at a step:
Other members. Genes: argR (CWI83_05560, A0A432ZLX9)
